# Nicotinate and nicotinamide metabolism - Aminipila terrae
KEGG pathway amic00760
Organism: Aminipila terrae (Prokaryotes > Bacteria > Clostridia > Aminipila)
Derived from the reference map by orthology, which does not show that the pathway is active here.
Class: Metabolism > Metabolism of cofactors and vitamins

## Reactions
* Nicotinate D-ribonucleotide <=> Deamino-NAD+. ATP + Nicotinate D-ribonucleotide <=> Diphosphate + Deamino-NAD+ (R03005, EC 2.7.7.18). Catalysed by nicotinate-nucleotide adenylyltransferase: Ami3637_16055.
* Deamino-NAD+ => NAD+. ATP + Deamino-NAD+ + L-Glutamine + H2O <=> AMP + Diphosphate + NAD+ + L-Glutamate (R00257, EC 6.3.5.1). Catalysed by NAD+ synthase (glutamine-hydrolysing): Ami3637_06085.
* Nicotinate D-ribonucleotide <=> Nicotinate. Nicotinate D-ribonucleotide + Diphosphate + ADP + Orthophosphate <=> Nicotinate + 5-Phospho-alpha-D-ribose 1-diphosphate + ATP + H2O + H+ (R01724, EC 6.3.4.21). Catalysed by nicotinate phosphoribosyltransferase: Ami3637_10965.
* Nicotinate D-ribonucleotide => Nicotinate D-ribonucleoside. Nicotinate D-ribonucleotide + H2O <=> Nicotinate D-ribonucleoside + Orthophosphate (R03346, EC 3.1.3.5). Catalysed by 5'/3'-nucleotidase: surE (Ami3637_08490).
* Nicotinate D-ribonucleoside <=> Nicotinate. Nicotinate D-ribonucleoside + Orthophosphate <=> Nicotinate + alpha-D-Ribose 1-phosphate + H+ (R02295, EC 2.4.2.1). Catalysed by purine-nucleoside phosphorylase: deoD (Ami3637_14395).
* Deamino-NAD+ => Nicotinate D-ribonucleotide. Deamino-NAD+ + H2O <=> AMP + Nicotinate D-ribonucleotide (R03004, EC 3.6.1.22, 3.6.1.9). Catalysed by NAD+ diphosphatase: nudC (Ami3637_09330); nucleoside triphosphate diphosphatase: mazG (Ami3637_02210).
* Nicotinamide => Nicotinate. Nicotinamide + H2O <=> Nicotinate + Ammonia (R01268, EC 3.5.1.19). Catalysed by nicotinamidase/pyrazinamidase: Ami3637_01680.
* NAD+ => Nicotinamide D-ribonucleotide. NAD+ + H2O <=> AMP + Nicotinamide D-ribonucleotide (R00103, EC 3.6.1.22, 3.6.1.9). Catalysed by NAD+ diphosphatase: nudC; nucleoside triphosphate diphosphatase: mazG.
* Nicotinamide D-ribonucleotide <=> NAD+. ATP + Nicotinamide D-ribonucleotide <=> Diphosphate + NAD+ (R00137, EC 2.7.7.18). Catalysed by nicotinate-nucleotide adenylyltransferase: Ami3637_16055.
* NAD+ => NADP+. ATP + NAD+ <=> ADP + NADP+ (R00104, EC 2.7.1.23). Catalysed by NAD+ kinase: Ami3637_01190.
* NAD+ => Nicotinamide. NAD+ + Histone N6-acetyl-L-lysine + H2O <=> Nicotinamide + Histone-L-lysine + O-Acetyl-ADP-ribose + H+ (R10633, EC 2.3.1.286). Catalysed by NAD-dependent protein deacetylase/lipoamidase: Ami3637_08435.
* NAD+ => Nicotinamide. NAD+ + Protein N6-acetyl-L-lysine + H2O <=> Nicotinamide + Protein lysine + O-Acetyl-ADP-ribose + H+ (R10634, EC 2.3.1.286). Catalysed by NAD-dependent protein deacetylase/lipoamidase: Ami3637_08435.
* Nicotinamide D-ribonucleotide => Nicotinamide-beta-riboside. Nicotinamide D-ribonucleotide + H2O <=> Nicotinamide-beta-riboside + Orthophosphate (R02323, EC 3.1.3.5). Catalysed by 5'/3'-nucleotidase: surE.
* Nicotinamide-beta-riboside <=> Nicotinamide. Nicotinamide-beta-riboside + Orthophosphate <=> Nicotinamide + alpha-D-Ribose 1-phosphate (R02294, EC 2.4.2.1). Catalysed by purine-nucleoside phosphorylase: deoD.
